IMP biosynthesis via salvage pathway in Paramesorhizobium salinisoli

Class: Purine metabolism. Proteins placed by automatic annotation (unreviewed entries).

Sub-pathway: IMP from hypoxanthine
Step 1 of 1: hypoxanthine phosphoribosyltransferase (EC 2.4.2.8). Genes: hpt (DUT91_18775, A0A368K215)
  IMP + diphosphate = hypoxanthine + 5-phospho-alpha-D-ribose 1-diphosphate [RHEA:17973]
  GMP + diphosphate = guanine + 5-phospho-alpha-D-ribose 1-diphosphate [RHEA:25424]
